# RNA biosynthesis > RNA polymerase II-dependent transcription > transcription elongation > TFIIs transcription elongation factor

Organism: Tarenaya hassleriana
Source: MapMan bin assignment (PLAZA 5.0)

Genes assigned to this bin (2):
- THA.LOC104806195
- THA.LOC104823349

Identifier: 15.3.5.6
Parent bin: RNA biosynthesis > RNA polymerase II-dependent transcription > transcription elongation
